Tricarboxylic acid cycle in Bifidobacterium felsineum

Class: Carbohydrate metabolism. Proteins placed by automatic annotation (unreviewed entries).

Sub-pathway: isocitrate from oxaloacetate
Step 1 of 2: citrate synthase (unknown stereospecificity) (EC 2.3.3.16); citrate (Si)-synthase (EC 2.3.3.1). Genes: CSQ86_02860 (A0A2M9HME7)
  oxaloacetate + acetyl-CoA + H2O = citrate + CoA + H(+) [RHEA:16845]
Step 2 of 2: aconitate hydratase (EC 4.2.1.3); 2-methylisocitrate dehydratase (EC 4.2.1.99). Genes: acnA (CSQ86_04065, A0A2M9HJW4)
  citrate = D-threo-isocitrate [RHEA:10336]
  (2S,3R)-3-hydroxybutane-1,2,3-tricarboxylate = 2-methyl-cis-aconitate + H2O [RHEA:17941]

Sub-pathway: succinate from succinyl-CoA (ligase route)
Step 1 of 1: succinate--CoA ligase (ADP-forming) (EC 6.2.1.5); succinate--CoA ligase (GDP-forming) (EC 6.2.1.4). Genes: sucC (CSQ86_04790, A0A2M9HK72), sucD (CSQ86_04785, A0A2M9HK91)
  succinate + ATP + CoA = succinyl-CoA + ADP + phosphate [RHEA:17661]
  GTP + succinate + CoA = succinyl-CoA + GDP + phosphate [RHEA:22120]
